Organism: Brachypodium distachyon
Source: MapMan bin assignment (PLAZA 5.0)

Genes assigned to this bin (1):
- LOC100839323 (photosynthetic NDH subunit of lumenal location 2, chloroplastic)

MapMan bin: Photosynthesis > photophosphorylation > chlororespiration > NADH dehydrogenase-like (NDH) complex > lumen subcomplex L > component PnsL2/PQL1
Identifier: 1.1.8.1.4.2
Parent bin: Photosynthesis > photophosphorylation > chlororespiration > NADH dehydrogenase-like (NDH) complex > lumen subcomplex L
